Ligand: sema6cb
Organism: Danio rerio

Receptors in cell-cell communication lists:
1. nrcama: listed by ConnectomeDB2025; inferred from the human pair; PMID 22632726
2. plxna1a: listed by ConnectomeDB2025; inferred from the human pair; PMID 17145500, 22632726